Pathway: Xylene degradation - Parazoarcus communis
KEGG pathway acom00622
Organism: Parazoarcus communis (Prokaryotes > Bacteria > Betaproteobacteria > Parazoarcus)
Genes are placed on KEGG's reference pathway by orthology. The organism may not use every step.
Class: Metabolism > Xenobiotics biodegradation and metabolism

## Reactions
- 2-Hydroxy-2,4-pentadienoate => 4-Hydroxy-2-oxopentanoate. 2-Hydroxy-2,4-pentadienoate + H2O <=> 4-Hydroxy-2-oxopentanoate (R02601, EC 4.2.1.80). Catalysed by 2-keto-4-pentenoate hydratase: CEW83_03600.
- 4-Hydroxy-2-oxopentanoate => Pyruvate + Acetaldehyde. Acetaldehyde + Pyruvate <=> 4-Hydroxy-2-oxopentanoate (R00750, EC 4.1.3.39). Catalysed by 4-hydroxy-2-oxovalerate/4-hydroxy-2-oxohexanoate aldolase: dmpG (CEW83_03610).
- Acetaldehyde <=> Acetyl-CoA. Acetaldehyde + CoA + NAD+ <=> Acetyl-CoA + NADH + H+ (R00228, EC 1.2.1.10). Catalysed by acetaldehyde/propanal dehydrogenase: CEW83_03605.
- 2-Hydroxy-5-methyl-cis,cis-muconic semialdehyde => 2-Hydroxy-cis-hex-2,4-dienoate. 2-Hydroxy-5-methyl-cis,cis-muconic semialdehyde + H2O <=> Formate + 2-Hydroxy-cis-hex-2,4-dienoate (R05865, EC 3.7.1.9). Catalysed by 2-hydroxymuconate-semialdehyde hydrolase: CEW83_03630.
- 4-Hydroxy-2-oxohexanoic acid => Pyruvate + Propanal. Propanal + Pyruvate <=> 4-Hydroxy-2-oxohexanoic acid (R05298, EC 4.1.3.43). Catalysed by 4-hydroxy-2-oxovalerate/4-hydroxy-2-oxohexanoate aldolase: dmpG.
- Propanal <=> Propanoyl-CoA. Propanal + NAD+ + CoA <=> Propanoyl-CoA + NADH + H+ (R09097, EC 1.2.1.87). Catalysed by acetaldehyde/propanal dehydrogenase: CEW83_03605.
- Toluate => cis-1,2-Dihydroxy-4-methylcyclohexa-3,5-diene-1-carboxylate. Toluate + Oxygen + NADH + H+ <=> cis-1,2-Dihydroxy-4-methylcyclohexa-3,5-diene-1-carboxylate + NAD+ (R05290, EC 1.14.12.-). Catalysed by benzoate/toluate 1,2-dioxygenase reductase component: CEW83_03675.
- o-Toluate => 1,2-Dihydroxy-6-methylcyclohexa-3,5-dienecarboxylate. o-Toluate + Oxygen + NADH + H+ <=> 1,2-Dihydroxy-6-methylcyclohexa-3,5-dienecarboxylate + NAD+ (R05428, EC 1.14.12.-). Catalysed by benzoate/toluate 1,2-dioxygenase reductase component: CEW83_03675.
- m-Methylbenzoate => 1,6-Dihydroxy-5-methylcyclohexa-2,4-dienecarboxylate. m-Methylbenzoate + NADH + Oxygen + H+ <=> 1,6-Dihydroxy-5-methylcyclohexa-2,4-dienecarboxylate + NAD+ (R05665, EC 1.14.12.-). Catalysed by benzoate/toluate 1,2-dioxygenase reductase component: CEW83_03675.
- Toluate => cis-1,2-Dihydroxy-4-methylcyclohexa-3,5-diene-1-carboxylate. Toluate + Oxygen + NADPH + H+ <=> cis-1,2-Dihydroxy-4-methylcyclohexa-3,5-diene-1-carboxylate + NADP+ (R05291, EC 1.14.12.-). Catalysed by benzoate/toluate 1,2-dioxygenase reductase component: CEW83_03675.

## Compounds on the reference map, across all species
Pyruvate; Acetyl-CoA; Acetaldehyde; Propanoyl-CoA; Propanal; 2-Hydroxy-2,4-pentadienoate; Toluate; 2,3-Dihydroxytoluene; 4-Hydroxy-2-oxopentanoate; 2-Hydroxy-6-keto-2,4-heptadienoate; p-Cymene; p-Cumic alcohol; 4-Isopropylbenzaldehyde; p-Cumate; cis-2,3-Dihydroxy-2,3-dihydro-p-cumate; 2,3-Dihydroxy-p-cumate; 2-Hydroxy-3-carboxy-6-oxo-7-methylocta-2,4-dienoate; 2-Hydroxy-6-oxo-7-methylocta-2,4-dienoate; 1,6-Dihydroxy-5-methylcyclohexa-2,4-dienecarboxylate; cis-1,2-Dihydroxy-4-methylcyclohexa-3,5-diene-1-carboxylate; 4-Methylcatechol; 1,2-Dihydroxy-6-methylcyclohexa-3,5-dienecarboxylate; p-Xylene; 4-Methylbenzyl alcohol; p-Tolualdehyde; 2-Hydroxy-5-methyl-cis,cis-muconic semialdehyde; 4-Hydroxy-2-oxohexanoic acid; m-Xylene; 3-Methylbenzaldehyde; m-Methylbenzoate; o-Xylene; 2-Methylbenzyl alcohol; 2-Methylbenzaldehyde; o-Toluate; 3-Methylbenzyl alcohol; 2-Hydroxy-5-methyl-cis,cis-muconate; 2-Oxo-5-methyl-cis-muconate; 2-Hydroxy-cis-hex-2,4-dienoate

## Related pathways
- Glycolysis / Gluconeogenesis; Citrate cycle (TCA cycle); Toluene degradation; Propanoate metabolism
